Organism: Lentimicrobium saccharophilum. Proteins placed by automatic annotation (unreviewed entries).

Sub-pathway: L-isoleucine from 2-oxobutanoate
Step 4 of 4: branched-chain-amino-acid transaminase (EC 2.6.1.42). Genes: TBC1_12642 (A0A0S7C766)
  L-isoleucine + 2-oxoglutarate = (S)-3-methyl-2-oxopentanoate + L-glutamate [RHEA:24801]
  L-valine + 2-oxoglutarate = 3-methyl-2-oxobutanoate + L-glutamate [RHEA:24813]
  L-leucine + 2-oxoglutarate = 4-methyl-2-oxopentanoate + L-glutamate [RHEA:18321]

Pathway: L-isoleucine biosynthesis (amino-acid biosynthesis) in Lentimicrobium saccharophilum.
